Organism: Tenacibaculum holothuriorum. Proteins placed by automatic annotation (unreviewed entries).

Sub-pathway: L-leucine from 3-methyl-2-oxobutanoate
Step 2 of 4: 3-isopropylmalate dehydratase (EC 4.2.1.33). Genes: leuD (WH52_08630, A0A1Y2PD22), leuC (WH52_08635, A0A1Y2PDJ6)
  (2R,3S)-3-isopropylmalate = (2S)-2-isopropylmalate [RHEA:32287]
Step 3 of 4: 3-isopropylmalate dehydrogenase (EC 1.1.1.85). Genes: leuB (WH52_08625, A0A1Y2PEC5)
  (2R,3S)-3-isopropylmalate + NAD(+) = 4-methyl-2-oxopentanoate + CO2 + NADH [RHEA:32271]
Step 4 of 4: branched-chain-amino-acid transaminase (EC 2.6.1.42). Genes: ilvE (WH52_08575, A0A1Y2PEB5)
  L-leucine + 2-oxoglutarate = 4-methyl-2-oxopentanoate + L-glutamate [RHEA:18321]
  L-isoleucine + 2-oxoglutarate = (S)-3-methyl-2-oxopentanoate + L-glutamate [RHEA:24801]
  L-valine + 2-oxoglutarate = 3-methyl-2-oxobutanoate + L-glutamate [RHEA:24813]
Step 4 of 4: branched-chain-amino-acid transaminase (EC 2.6.1.42). Genes: WH52_11755 (A0A1Y2PC03)
  L-leucine + 2-oxoglutarate = 4-methyl-2-oxopentanoate + L-glutamate [RHEA:18321]
  L-valine + 2-oxoglutarate = 3-methyl-2-oxobutanoate + L-glutamate [RHEA:24813]
  L-isoleucine + 2-oxoglutarate = (S)-3-methyl-2-oxopentanoate + L-glutamate [RHEA:24801]

Pathway: L-leucine biosynthesis (amino-acid biosynthesis) in Tenacibaculum holothuriorum.
